Clusters of the STRING functional association network
Organism: Citrus x clementina
Each line gives the genes, then the name.

V4SAB1_9ROSI, V4SBZ7_9ROSI, V4SYG4_9ROSI, V4TEY7_9ROSI, V4TN85_9ROSI, V4TV58_9ROSI, V4U0U9_9ROSI, V4U2T0_9ROSI -> Mixed, incl. Endolysosome, and DDB1- and CUL4-associated factor 8-like
V4S575_9ROSI, V4TGJ3_9ROSI, V4ULA9_9ROSI, V4V133_9ROSI, V4VE66_9ROSI -> Chloroplast protein-transporting ATPase activity
V4S9L1_9ROSI, V4SZE0_9ROSI, V4TL44_9ROSI, V4U1C6_9ROSI, V4U717_9ROSI, V4UBR1_9ROSI -> Copine, C-terminal, and Ribonuclease T2, His active site 1
V4RNR7_9ROSI, V4RSZ6_9ROSI, V4RU23_9ROSI, V4S6I4_9ROSI, V4S6I9_9ROSI, V4SAY3_9ROSI, V4SAZ1_9ROSI, V4SBU6_9ROSI, V4SGT9_9ROSI, V4SH11_9ROSI, V4SKS2_9ROSI, V4SM54_9ROSI, V4SUC0_9ROSI, V4T474_9ROSI, V4T623_9ROSI, V4T8E3_9ROSI, V4T939_9ROSI, V4TEG7_9ROSI, V4TUZ1_9ROSI, V4U205_9ROSI, V4UGS7_9ROSI, V4V4N8_9ROSI -> Serine carboxypeptidase
V4RNR7_9ROSI, V4S6I4_9ROSI, V4S6I9_9ROSI, V4SAY3_9ROSI, V4SAZ1_9ROSI, V4SH11_9ROSI, V4SKS2_9ROSI, V4SUC0_9ROSI, V4T474_9ROSI, V4TEG7_9ROSI, V4TUZ1_9ROSI, V4UGS7_9ROSI, V4V4N8_9ROSI -> Serine carboxypeptidase
V4RNR7_9ROSI, V4S6I4_9ROSI, V4S6I9_9ROSI, V4SH11_9ROSI, V4SKS2_9ROSI -> Serine carboxypeptidase
V4SAY3_9ROSI, V4SAZ1_9ROSI, V4SUC0_9ROSI, V4T474_9ROSI, V4TUZ1_9ROSI -> Serine carboxypeptidase
V4RSZ6_9ROSI, V4RU23_9ROSI, V4SM54_9ROSI, V4T8E3_9ROSI, V4T939_9ROSI -> Serine carboxypeptidases, histidine active site, and Tropinone reductase
V4RXU7_9ROSI, V4RZS5_9ROSI, V4S7P8_9ROSI, V4SDH5_9ROSI, V4SG33_9ROSI, V4SGQ8_9ROSI, V4SMJ7_9ROSI, V4SML5_9ROSI, V4SPJ7_9ROSI, V4T2Q8_9ROSI, V4T331_9ROSI, V4T4C1_9ROSI, V4TCH4_9ROSI, V4TCY1_9ROSI, V4TI15_9ROSI, V4TQZ8_9ROSI, V4TRL4_9ROSI, V4TTN8_9ROSI, V4TTR6_9ROSI, V4TY48_9ROSI, V4TYE2_9ROSI, V4TZQ7_9ROSI, V4U289_9ROSI, V4U2K3_9ROSI, V4U2U9_9ROSI, V4U3M1_9ROSI, V4U8A0_9ROSI, V4U9A3_9ROSI, V4U9M7_9ROSI, V4UAS5_9ROSI, V4UFT1_9ROSI, V4UM26_9ROSI, V4UM87_9ROSI, V4UMJ3_9ROSI, V4UQ74_9ROSI, V4UTI2_9ROSI, V4UU14_9ROSI, V4V8Q0_9ROSI, V4VCJ0_9ROSI -> Mixed, incl. Protein insertion into ER membrane, and Insertion of tail-anchored proteins into the endoplasmic reticulum membrane
V4RXU7_9ROSI, V4RZS5_9ROSI, V4S7P8_9ROSI, V4SDH5_9ROSI, V4SG33_9ROSI, V4SGQ8_9ROSI, V4SMJ7_9ROSI, V4SML5_9ROSI, V4SPJ7_9ROSI, V4T2Q8_9ROSI, V4T331_9ROSI, V4T4C1_9ROSI, V4TCH4_9ROSI, V4TCY1_9ROSI, V4TI15_9ROSI, V4TRL4_9ROSI, V4TTN8_9ROSI, V4TY48_9ROSI, V4TYE2_9ROSI, V4TZQ7_9ROSI, V4U289_9ROSI, V4U3M1_9ROSI, V4U8A0_9ROSI, V4UAS5_9ROSI, V4UM26_9ROSI, V4UM87_9ROSI, V4UMJ3_9ROSI, V4UQ74_9ROSI, V4UTI2_9ROSI, V4UU14_9ROSI, V4V8Q0_9ROSI, V4VCJ0_9ROSI -> Mixed, incl. Protein insertion into ER membrane, and Insertion of tail-anchored proteins into the endoplasmic reticulum membrane
V4RZS5_9ROSI, V4S7P8_9ROSI, V4SDH5_9ROSI, V4SG33_9ROSI, V4SGQ8_9ROSI, V4SPJ7_9ROSI, V4T2Q8_9ROSI, V4T331_9ROSI, V4TCH4_9ROSI, V4TCY1_9ROSI, V4TI15_9ROSI, V4TRL4_9ROSI, V4TYE2_9ROSI, V4U289_9ROSI, V4U3M1_9ROSI, V4U8A0_9ROSI, V4UU14_9ROSI, V4V8Q0_9ROSI -> Insertion of tail-anchored proteins into the endoplasmic reticulum membrane, and Digestion of dietary lipid
V4SDH5_9ROSI, V4SG33_9ROSI, V4SGQ8_9ROSI, V4SPJ7_9ROSI, V4T2Q8_9ROSI, V4T331_9ROSI, V4TCH4_9ROSI, V4TCY1_9ROSI, V4U289_9ROSI, V4U3M1_9ROSI, V4U8A0_9ROSI, V4V8Q0_9ROSI -> Insertion of tail-anchored proteins into the endoplasmic reticulum membrane, and Digestion of dietary lipid
V4SG33_9ROSI, V4T2Q8_9ROSI, V4TCY1_9ROSI, V4U8A0_9ROSI, V4V8Q0_9ROSI -> Arsenical pump ATPase, ArsA/GET3, and ER membrane insertion complex
V4RM93_9ROSI, V4SDG0_9ROSI, V4TJ04_9ROSI, V4TUA6_9ROSI, V4UHN7_9ROSI, V4UX13_9ROSI -> Mixed, incl. Peptidase, FtsH, and Lon protease
V4RXU7_9ROSI, V4T4C1_9ROSI, V4TTN8_9ROSI, V4UAS5_9ROSI, V4UM87_9ROSI, V4UMJ3_9ROSI -> EMC complex
V4TQZ8_9ROSI, V4TTR6_9ROSI, V4U2U9_9ROSI, V4U9A3_9ROSI, V4U9M7_9ROSI, V4UFT1_9ROSI -> Mixed, incl. Mitochondrion distribution, and Interferon gamma signaling
V4RF20_9ROSI, V4RXE8_9ROSI, V4S5V4_9ROSI, V4SCA2_9ROSI, V4SH02_9ROSI, V4SH59_9ROSI, V4SHX0_9ROSI, V4SLP2_9ROSI, V4SSH8_9ROSI, V4STB9_9ROSI, V4SXC4_9ROSI, V4T6M0_9ROSI, V4TDY7_9ROSI, V4TGF6_9ROSI, V4TL68_9ROSI, V4U1J3_9ROSI, V4U2W9_9ROSI, V4UFS0_9ROSI, V4UQR8_9ROSI, V4URS2_9ROSI, V4UXN3_9ROSI, V4VAD3_9ROSI, V4VBW8_9ROSI, V4VIJ1_9ROSI, V4VMP7_9ROSI, V4WEB8_9ROSI -> Mixed, incl. Transmembrane protein GPR107/GPR108-like, and Lanthionine synthetase C-like
V4S5V4_9ROSI, V4SCA2_9ROSI, V4SH02_9ROSI, V4SH59_9ROSI, V4SHX0_9ROSI, V4SSH8_9ROSI, V4SXC4_9ROSI, V4T6M0_9ROSI, V4TL68_9ROSI, V4U1J3_9ROSI, V4UFS0_9ROSI, V4UQR8_9ROSI, V4UXN3_9ROSI, V4VAD3_9ROSI, V4VMP7_9ROSI, V4WEB8_9ROSI -> Mixed, incl. Lung seven transmembrane receptor, and Probable O-methyltransferase UstE-like
V4S5V4_9ROSI, V4SCA2_9ROSI, V4SH59_9ROSI, V4SSH8_9ROSI, V4SXC4_9ROSI, V4T6M0_9ROSI, V4U1J3_9ROSI, V4UFS0_9ROSI, V4UQR8_9ROSI, V4VAD3_9ROSI, V4WEB8_9ROSI -> Mixed, incl. Lung seven transmembrane receptor, and Probable O-methyltransferase UstE-like
V4S5V4_9ROSI, V4SSH8_9ROSI, V4U1J3_9ROSI, V4UFS0_9ROSI, V4VAD3_9ROSI -> Lung seven transmembrane receptor, and Protein of unknown function (DUF1295)
V4SLP2_9ROSI, V4STB9_9ROSI, V4TDY7_9ROSI, V4U2W9_9ROSI, V4VBW8_9ROSI, V4VIJ1_9ROSI -> Mixed, incl. Rhodopsin-like GPCR transmembrane domain, and Lung seven transmembrane receptor
V4RK01_9ROSI, V4RMH2_9ROSI, V4RQT1_9ROSI, V4RYR6_9ROSI, V4S3Y1_9ROSI, V4S669_9ROSI, V4S8X5_9ROSI, V4SBL3_9ROSI, V4SD31_9ROSI, V4SGP8_9ROSI, V4SGS4_9ROSI, V4SJ85_9ROSI, V4T3W0_9ROSI, V4T7H7_9ROSI, V4T999_9ROSI, V4TF01_9ROSI, V4TQG6_9ROSI, V4TVC0_9ROSI, V4TVC3_9ROSI, V4U0I5_9ROSI, V4U5U5_9ROSI, V4U7R1_9ROSI, V4UFK8_9ROSI, V4UHN2_9ROSI, V4UK08_9ROSI, V4VJ57_9ROSI, V4VPR6_9ROSI, V4VRH1_9ROSI, V4W941_9ROSI -> Mixed, incl. Tetrahydrofolylpolyglutamate metabolic process, and Magnesium transporter NIPA
V4RMH2_9ROSI, V4RQT1_9ROSI, V4RYR6_9ROSI, V4S3Y1_9ROSI, V4S669_9ROSI, V4S8X5_9ROSI, V4SBL3_9ROSI, V4SD31_9ROSI, V4SGP8_9ROSI, V4SGS4_9ROSI, V4SJ85_9ROSI, V4T3W0_9ROSI, V4TF01_9ROSI, V4U7R1_9ROSI, V4UFK8_9ROSI, V4UHN2_9ROSI, V4UK08_9ROSI, V4VJ57_9ROSI, V4W941_9ROSI -> Mixed, incl. Magnesium transporter NIPA, and Maf-like protein
V4RMH2_9ROSI, V4RYR6_9ROSI, V4S669_9ROSI, V4S8X5_9ROSI, V4SGP8_9ROSI, V4SGS4_9ROSI, V4SJ85_9ROSI, V4TF01_9ROSI, V4UFK8_9ROSI, V4UHN2_9ROSI, V4W941_9ROSI -> Mixed, incl. Maf-like protein, and Rho termination factor, N-terminal domain superfamily
V4S669_9ROSI, V4SGP8_9ROSI, V4SGS4_9ROSI, V4SJ85_9ROSI, V4TF01_9ROSI, V4UHN2_9ROSI -> Mixed, incl. Maf-like protein, and Beta-tubulin binding
V4RQT1_9ROSI, V4S3Y1_9ROSI, V4SBL3_9ROSI, V4SD31_9ROSI, V4T3W0_9ROSI, V4U7R1_9ROSI, V4UK08_9ROSI, V4VJ57_9ROSI -> Magnesium transporter NIPA, and Glycolipid transfer protein (GLTP)
V4RK01_9ROSI, V4TQG6_9ROSI, V4TVC0_9ROSI, V4TVC3_9ROSI, V4U0I5_9ROSI, V4U5U5_9ROSI, V4VPR6_9ROSI, V4VRH1_9ROSI -> Gamma-glutamyl-peptidase activity
V4RWI3_9ROSI, V4RXW3_9ROSI, V4RYT3_9ROSI, V4S2Q8_9ROSI, V4S3L9_9ROSI, V4S5S6_9ROSI, V4S6A8_9ROSI, V4S9M2_9ROSI, V4S9R2_9ROSI, V4SB47_9ROSI, V4SB97_9ROSI, V4SCM8_9ROSI, V4SF06_9ROSI, V4SGD9_9ROSI, V4SL62_9ROSI, V4SM47_9ROSI, V4SMJ0_9ROSI, V4SPK1_9ROSI, V4SRD6_9ROSI, V4STZ1_9ROSI, V4SY36_9ROSI, V4T3Z9_9ROSI, V4T4Y8_9ROSI, V4T648_9ROSI, V4T653_9ROSI, V4T8R2_9ROSI, V4TAY3_9ROSI, V4TDG6_9ROSI, V4TE84_9ROSI, V4TL91_9ROSI, V4TN92_9ROSI, V4TSB4_9ROSI, V4U670_9ROSI, V4UNM5_9ROSI, V4URR7_9ROSI, V4USG9_9ROSI, V4V8Q5_9ROSI, V4VKX4_9ROSI, V4VRP7_9ROSI, V4VRQ1_9ROSI, V4VYL8_9ROSI, V4W2F0_9ROSI -> Mixed, incl. OTU-like cysteine protease, and Dienelactone hydrolase
V4RWI3_9ROSI, V4RXW3_9ROSI, V4RYT3_9ROSI, V4S2Q8_9ROSI, V4S3L9_9ROSI, V4S5S6_9ROSI, V4S6A8_9ROSI, V4S9M2_9ROSI, V4S9R2_9ROSI, V4SB47_9ROSI, V4SB97_9ROSI, V4SCM8_9ROSI, V4SF06_9ROSI, V4SGD9_9ROSI, V4SL62_9ROSI, V4SM47_9ROSI, V4SMJ0_9ROSI, V4SPK1_9ROSI, V4SRD6_9ROSI, V4STZ1_9ROSI, V4SY36_9ROSI, V4T4Y8_9ROSI, V4T8R2_9ROSI, V4TAY3_9ROSI, V4TDG6_9ROSI, V4TE84_9ROSI, V4TL91_9ROSI, V4TN92_9ROSI, V4TSB4_9ROSI, V4U670_9ROSI, V4UNM5_9ROSI, V4URR7_9ROSI, V4USG9_9ROSI, V4V8Q5_9ROSI, V4VKX4_9ROSI, V4VYL8_9ROSI, V4W2F0_9ROSI -> Mixed, incl. OTU-like cysteine protease, and GPN-loop GTPase
V4RWI3_9ROSI, V4RYT3_9ROSI, V4S2Q8_9ROSI, V4S3L9_9ROSI, V4S6A8_9ROSI, V4S9M2_9ROSI, V4S9R2_9ROSI, V4SB47_9ROSI, V4SB97_9ROSI, V4SCM8_9ROSI, V4SF06_9ROSI, V4SMJ0_9ROSI, V4SPK1_9ROSI, V4STZ1_9ROSI, V4TAY3_9ROSI, V4TDG6_9ROSI, V4TE84_9ROSI, V4TSB4_9ROSI, V4U670_9ROSI, V4USG9_9ROSI, V4V8Q5_9ROSI, V4VKX4_9ROSI, V4VYL8_9ROSI, V4W2F0_9ROSI -> Mixed, incl. OTU-like cysteine protease, and Josephin domain DUBs
V4RWI3_9ROSI, V4S3L9_9ROSI, V4S6A8_9ROSI, V4S9R2_9ROSI, V4SB47_9ROSI, V4SB97_9ROSI, V4SF06_9ROSI, V4SMJ0_9ROSI, V4SPK1_9ROSI, V4TAY3_9ROSI, V4TSB4_9ROSI, V4U670_9ROSI, V4USG9_9ROSI, V4V8Q5_9ROSI, V4W2F0_9ROSI -> OTU-like cysteine protease, and Josephin
V4RWI3_9ROSI, V4S6A8_9ROSI, V4SB47_9ROSI, V4SB97_9ROSI, V4SMJ0_9ROSI, V4SPK1_9ROSI, V4TAY3_9ROSI, V4U670_9ROSI, V4USG9_9ROSI, V4W2F0_9ROSI -> OTU-like cysteine protease
V4RWI3_9ROSI, V4SB47_9ROSI, V4SMJ0_9ROSI, V4TAY3_9ROSI, V4USG9_9ROSI -> OTU-like cysteine protease, and Josephin
V4STZ1_9ROSI, V4TDG6_9ROSI, V4TE84_9ROSI, V4VKX4_9ROSI, V4VYL8_9ROSI -> Lys48-specific deubiquitinase activity, and OTU-like cysteine protease
V4RQ61_9ROSI, V4S811_9ROSI, V4SB58_9ROSI, V4SJ47_9ROSI, V4SP56_9ROSI, V4SU96_9ROSI, V4T2K7_9ROSI, V4TAA2_9ROSI, V4TDG4_9ROSI, V4TGS9_9ROSI, V4TI75_9ROSI -> AAA-type ATPase, N-terminal domain, and ATPase family associated with various cellular activities (AAA)
V4RXW3_9ROSI, V4S5S6_9ROSI, V4SGD9_9ROSI, V4SL62_9ROSI, V4SM47_9ROSI, V4SRD6_9ROSI, V4SY36_9ROSI, V4T4Y8_9ROSI, V4T8R2_9ROSI, V4TL91_9ROSI, V4TN92_9ROSI, V4UNM5_9ROSI, V4URR7_9ROSI -> Mixed, incl. GPN-loop GTPase, and VHS domain
V4RXW3_9ROSI, V4S5S6_9ROSI, V4T4Y8_9ROSI, V4T8R2_9ROSI, V4TL91_9ROSI -> GPN-loop GTPase, and Zinc finger, C3HC-like
V4SB58_9ROSI, V4SJ47_9ROSI, V4SP56_9ROSI, V4SU96_9ROSI, V4TAA2_9ROSI, V4TDG4_9ROSI -> AAA-type ATPase, N-terminal domain, and ATPase family associated with various cellular activities (AAA)
V4T3Z9_9ROSI, V4T648_9ROSI, V4T653_9ROSI, V4VRP7_9ROSI, V4VRQ1_9ROSI -> NTF2-like domain superfamily
V4RYS1_9ROSI, V4RZD8_9ROSI, V4S235_9ROSI, V4S593_9ROSI, V4S5W4_9ROSI, V4S697_9ROSI, V4S7X1_9ROSI, V4S7X5_9ROSI, V4S970_9ROSI, V4S9A1_9ROSI, V4SD08_9ROSI, V4SET1_9ROSI, V4SHU5_9ROSI, V4SHX9_9ROSI, V4SL81_9ROSI, V4SPY5_9ROSI, V4SRZ0_9ROSI, V4STH5_9ROSI, V4SV42_9ROSI, V4SW65_9ROSI, V4SY64_9ROSI, V4T2V4_9ROSI, V4T7J8_9ROSI, V4TCF1_9ROSI, V4TE12_9ROSI, V4TFF8_9ROSI, V4TG41_9ROSI, V4TIW6_9ROSI, V4TL93_9ROSI, V4TRG4_9ROSI, V4TS44_9ROSI, V4U1I9_9ROSI, V4UJ88_9ROSI, V4UJP7_9ROSI, V4UJS8_9ROSI, V4UNI3_9ROSI, V4UQ10_9ROSI, V4UQ14_9ROSI, V4V8L1_9ROSI, V4VIL6_9ROSI, V4VNE9_9ROSI, V4W3L3_9ROSI, V4WI25_9ROSI, V4WI31_9ROSI -> Mixed, incl. Major facilitator superfamily, and Nicotinate transport
